Pathway: RNA polymerase - Natrinema sp. J7-2
KEGG pathway nat03020
Organism: Natrinema sp. J7-2 (Prokaryotes > Archaea > Methanobacteriota > Natrinema)
Genes are placed on KEGG's reference pathway by orthology. The organism may not use every step.
Only part of this genome's gene assignments is listed here.
Class: Genetic Information Processing > Transcription

## Genes
* NJ7G_0208: DNA-directed RNA polymerase subunit A' [K03041; EC 2.7.7.6]
* NJ7G_0207: DNA-directed RNA polymerase, subunit A'' [K03042; EC 2.7.7.6]
* NJ7G_0209: RNA polymerase subunit B' [K03044; EC 2.7.7.6]
* NJ7G_0210: RNA polymerase beta subunit [K03045; EC 2.7.7.6]
* NJ7G_1093: DNA-directed RNA polymerase [K03047; EC 2.7.7.6]
* NJ7G_2521: DNA-directed RNA polymerase [K03049; EC 2.7.7.6]
* NJ7G_1168: RNA polymerase Rpb4 [K03051; EC 2.7.7.6]
* NJ7G_0211: RNA polymerase Rpb5 [K03053; EC 2.7.7.6]
* NJ7G_1099: RNA polymerase Rpb6 [K03055; EC 2.7.7.6]
* NJ7G_3022: RNA polymerase dimerization [K03056; EC 2.7.7.6]
* NJ7G_1098: RNA polymerase, N/8 Kd subunit [K03058; EC 2.7.7.6]
